Ribosome - Bufo gargarizans (Asiatic toad)
KEGG pathway bgar03010
Organism: Bufo gargarizans (Asiatic toad) (Eukaryotes > Animals > Amphibians > Anura)
Derived from the reference map by orthology, which does not show that the pathway is active here.
Class: Genetic Information Processing > Translation

Genes
* 122942629: 5S ribosomal RNA [K01981]
* 122933563: large subunit 28S/25S ribosomal RNA [K01982]
* MRPL1 (122945368): large subunit ribosomal protein L1 [K02863]
* MRPL10 (122940215): large subunit ribosomal protein L10 [K02864]
* RPL10A (122933287): large subunit ribosomal protein L10Ae [K02865]
* 122934897: large subunit ribosomal protein L10e [K02866]
* RPL10 (122946474): large subunit ribosomal protein L10e [K02866]
* MRPL11 (122920802): large subunit ribosomal protein L11 [K02867]
* RPL11 (122932526): large subunit ribosomal protein L11e [K02868]
* RPL12 (122946408): large subunit ribosomal protein L12e [K02870]
* MRPL13 (122938669): large subunit ribosomal protein L13 [K02871]
* 122943780: large subunit ribosomal protein L13Ae [K02872]
* RPL13 (122920618): large subunit ribosomal protein L13e [K02873]
* 122932420: large subunit ribosomal protein L14e [K02875]
* MRPL15 (122939157): large subunit ribosomal protein L15 [K02876]
* RPL15 (122938526): large subunit ribosomal protein L15e [K02877]
* MRPL17 (122921565): large subunit ribosomal protein L17 [K02879]
* RPL17 (122924842): large subunit ribosomal protein L17e [K02880]
* 122943395: large subunit ribosomal protein L17e [K02880]
* MRPL18 (122927675): large subunit ribosomal protein L18 [K02881]
* RPL18A (122928061): large subunit ribosomal protein L18Ae [K02882]
* RPL19 (122940320): large subunit ribosomal protein L19e [K02885]
* MRPL20 (122926791): large subunit ribosomal protein L20 [K02887]
* MRPL21 (122920445): large subunit ribosomal protein L21 [K02888]
* 122928863: large subunit ribosomal protein L21 [K02888]
* MRPL22 (122928402): large subunit ribosomal protein L22 [K02890]
* 122923816: large subunit ribosomal protein L22e [K02891]
* RPL22 (122926863): large subunit ribosomal protein L22e [K02891]
* RPL22L1 (122935027): large subunit ribosomal protein L22e [K02891]
* MRPL23 (122921124): large subunit ribosomal protein L23 [K02892]
* 122924333: large subunit ribosomal protein L23Ae [K02893]
* RPL23A (122930415): large subunit ribosomal protein L23Ae [K02893]
* RPL23 (122940657): large subunit ribosomal protein L23e [K02894]
* MRPL24 (122921938): large subunit ribosomal protein L24 [K02895]
* RSL24D1 (122929647): large subunit ribosomal protein L24e [K02896]
* RPL24 (122931105): large subunit ribosomal protein L24e [K02896]
* RPL26L1 (122928166): large subunit ribosomal protein L26e [K02898]
* MRPL27 (122940993): large subunit ribosomal protein L27 [K02899]
* RPL27 (122940688): large subunit ribosomal protein L27e [K02901]
* MRPL28 (122944837): large subunit ribosomal protein L28 [K02902]
* RPL28 (122927014): large subunit ribosomal protein L28e [K02903]
* 122943869: large subunit ribosomal protein L28e [K02903]
* MRPL3 (122938132): large subunit ribosomal protein L3 [K02906]
* RPL30 (122939614): large subunit ribosomal protein L30e [K02908]
* 122940119: large subunit ribosomal protein L30e [K02908]
* RPL31 (122930628): large subunit ribosomal protein L31e [K02910]
* MRPL32 (122938730): large subunit ribosomal protein L32 [K02911]
* MRPL33 (122923727): large subunit ribosomal protein L33 [K02913]
* 122935927: large subunit ribosomal protein L34e [K02915]
* RPL34 (122943885): large subunit ribosomal protein L34e [K02915]
* MRPL35 (122939106): large subunit ribosomal protein L35 [K02916]
* RPL35A (122934928): large subunit ribosomal protein L35Ae [K02917]
* RPL36 (122946202): large subunit ribosomal protein L36e [K02920]
* RPL37A (122927553): large subunit ribosomal protein L37Ae [K02921]
* 122936075: large subunit ribosomal protein L37e [K02922]
* RPL37 (122938240): large subunit ribosomal protein L37e [K02922]
* RPL38 (122940078): large subunit ribosomal protein L38e [K02923]
* RPL39 (122946407): large subunit ribosomal protein L39e [K02924]
* 122926409: large subunit ribosomal protein L3e [K02925]
* RPL3 (122943051): large subunit ribosomal protein L3e [K02925]
* RPL3L (122945621): large subunit ribosomal protein L3e [K02925]
* MRPL4 (122927176): large subunit ribosomal protein L4 [K02926]
* UBA52 (122927224): ubiquitin-large subunit ribosomal protein L40e [K02927]
* RPL36A (122919586): large subunit ribosomal protein L44e [K02929]
* 122929497: large subunit ribosomal protein L44e [K02929]
* RPL4 (122927491): large subunit ribosomal protein L4e [K02930]
* 122944787: large subunit ribosomal protein L4e [K02930]
* RPL5 (122943233): large subunit ribosomal protein L5e [K02932]
* RPL6 (122924571): large subunit ribosomal protein L6e [K02934]
* MRPL12 (122940897): large subunit ribosomal protein L7/L12 [K02935]
* 122922622: 60S ribosomal protein L7a [K02936]
* RPL7 (122938678): large subunit ribosomal protein L7e [K02937]
* RPL8 (122930327): large subunit ribosomal protein L8e [K02938]
* MRPL9 (122923708): large subunit ribosomal protein L9 [K02939]
* RPL9 (122941273): large subunit ribosomal protein L9e [K02940]
* 122943581: large subunit ribosomal protein L9e [K02940]
* RPLP0 (122924391): large subunit ribosomal protein LP0 [K02941]
* 122939094: 60S acidic ribosomal protein P1-like [K02942]
* RPLP2 (122921045): large subunit ribosomal protein LP2 [K02943]
* 122933405: large subunit ribosomal protein LP2 [K02943]
* MRPS10 (122932306): small subunit ribosomal protein S10 [K02946]
* 122938879: small subunit ribosomal protein S10e [K02947]
* MRPS11 (122927537): small subunit ribosomal protein S11 [K02948]
* 122943548: 40S ribosomal protein S11 [K02949]
* 122931743: small subunit ribosomal protein S12 [K02950]
* MRPS12 (122946846): small subunit ribosomal protein S12 [K02950]
* RPS12 (122934411): small subunit ribosomal protein S12e [K02951]
* RPS13 (122920441): small subunit ribosomal protein S13e [K02953]
* MRPS14 (122943291): small subunit ribosomal protein S14 [K02954]
* RPS14 (122928366): small subunit ribosomal protein S14e [K02955]
* MRPS15 (122933001): small subunit ribosomal protein S15 [K02956]
* RPS15 (122919950): small subunit ribosomal protein S15e [K02958]
* MRPS16 (122926888): small subunit ribosomal protein S16 [K02959]
* RPS16 (122925922): small subunit ribosomal protein S16e [K02960]
* MRPS17 (122932505): small subunit ribosomal protein S17 [K02961]
* RPS17 (122927696): small subunit ribosomal protein S17e [K02962]
* MRPS18A (122931275): small subunit ribosomal protein S18 [K02963]
* MRPS18C (122945258): small subunit ribosomal protein S18 [K02963]
* RPS18 (122919580): small subunit ribosomal protein S18e [K02964]
* RPS19 (122928909): small subunit ribosomal protein S19e [K02966]
* MRPS2 (122946717): small subunit ribosomal protein S2 [K02967]
* RPS20 (122938228): small subunit ribosomal protein S20e [K02969]
* MRPS21 (122923221): small subunit ribosomal protein S21 [K02970]
* RPS21 (122941272): small subunit ribosomal protein S21e [K02971]
* RPS23 (122937972): small subunit ribosomal protein S23e [K02973]
* RPS24 (122940942): small subunit ribosomal protein S24e [K02974]
* RPS26 (122931653): small subunit ribosomal protein S26e [K02976]
* RPS27A (122934362): ubiquitin-40S ribosomal protein S27a [K02977]
* RPS27L (122929696): small subunit ribosomal protein S27e [K02978]
* RPS28 (122919557): small subunit ribosomal protein S28e [K02979]
* RPS29 (122923583): small subunit ribosomal protein S29e [K02980]
* RPS2 (122944975): small subunit ribosomal protein S2e [K02981]
* 122929724: small subunit ribosomal protein S3Ae [K02984]
* RPS3A (122942859): small subunit ribosomal protein S3Ae [K02984]
* RPS3 (122930328): small subunit ribosomal protein S3e [K02985]
* MRPS5 (122935750): small subunit ribosomal protein S5 [K02988]
* RPS5 (122919619): small subunit ribosomal protein S5e [K02989]
* MRPS6 (122930824): small subunit ribosomal protein S6 [K02990]
* RPS6 (122921579): small subunit ribosomal protein S6e [K02991]
* RPS7 (122935662): small subunit ribosomal protein S7e [K02993]
* RPS8 (122943236): small subunit ribosomal protein S8e [K02995]
* MRPS9 (122931492): small subunit ribosomal protein S9 [K02996]
* RPS9 (122928644): small subunit ribosomal protein S9e [K02997]
* 122942104: small subunit ribosomal protein S9e [K02997]
* 122941134: small subunit ribosomal protein SAe [K02998]
* 122921973: receptor of activated protein C kinase 1 [K14753]
* 122943391: LOW QUALITY PROTEIN: receptor of activated protein C kinase 1-like [K14753]
* MRPL58 (122940832): peptidyl-tRNA hydrolase ICT1, mitochondrial [K15033; EC 3.1.1.29]
* MRPS18B (122919314): small subunit ribosomal protein S18b, mitochondrial [K16174]
* AURKAIP1 (122928738): aurora kinase A-interacting protein (small subunit ribosomal protein S38) [K16830]
* MRPS22 (122935032): small subunit ribosomal protein S22 [K17401]
* MRPS23 (122932511): small subunit ribosomal protein S23 [K17402]
* MRPS24 (122929460): small subunit ribosomal protein S24 [K17403]
* MRPS25 (122943751): small subunit ribosomal protein S25 [K17404]
* MRPS26 (122923009): small subunit ribosomal protein S26 [K17405]
* MRPS27 (122935847): small subunit ribosomal protein S27 [K17406]
* MRPS30 (122924785): small subunit ribosomal protein S30 [K17409]
* MRPS31 (122931967): small subunit ribosomal protein S31 [K17410]
* MRPS33 (122921977): small subunit ribosomal protein S33 [K17411]
* MRPS34 (122944939): small subunit ribosomal protein S34 [K17412]
* MRPS35 (122926588): small subunit ribosomal protein S35 [K17413]
* KGD4 (122924743): small subunit ribosomal protein S36 [K17414]
* MRPL37 (122943422): large subunit ribosomal protein L37 [K17418]
* 122923610: 39S ribosomal protein L38, mitochondrial-like [K17419]
* MRPL39 (122930760): large subunit ribosomal protein L39 [K17420]
* MRPL41 (122919429): large subunit ribosomal protein L41 [K17422]
* 122921901: large subunit ribosomal protein L41 [K17422]
* MRPL42 (122928046): large subunit ribosomal protein L42 [K17423]
* MRPL43 (122932469): large subunit ribosomal protein L43 [K17424]
* MRPL44 (122934894): large subunit ribosomal protein L44 [K17425; EC 3.1.26.-]
* MRPL46 (122929583): large subunit ribosomal protein L46 [K17427]
* MRPL47 (122934968): large subunit ribosomal protein L47 [K17428]
* MRPL48 (122931353): large subunit ribosomal protein L48 [K17429]
* MRPL49 (122920686): large subunit ribosomal protein L49 [K17430]
* MRPL52 (122933128): large subunit ribosomal protein L52 [K17433]
* MRPL54 (122919526): large subunit ribosomal protein L54 [K17435]
* PTCD3 (122939142): pentatricopeptide repeat domain-containing protein 3 (small subunit ribosomal protein S39) [K17659]
